One subsystem of Alcaligenes sp. CHO6 (Dengtongchu/Genome-metabolic-model), a genome-scale metabolic model of Alcaligenes sp. CHO6: 10 reactions and 2 genes.
The model file names no subsystems; reactions are grouped by the subsystem or pathway that their identifiers have in BiGG, VMH, KEGG or MetaCyc, so a group may be only a fragment of its pathway.

1. CTP synthase  NH3, EC 6.3.4.2
   ATP + Ammonium + UTP => ADP + CTP + 2 H+ + Phosphate  (cytosol)
   Genes: WP_003800899.1

2. Deoxyribokinase
   ATP + Deoxyribose => 2-Deoxy-D-ribose 5-phosphate + ADP + H+  (cytosol)

3. Deoxyuridine phosphorylase
   Deoxyuridine + Phosphate <=> 2-Deoxy-D-ribose 1-phosphate + Uracil  (cytosol)

4. Purine-nucleoside phosphorylase (Deoxyguanosine)
   Deoxyguanosine + Phosphate <=> 2-Deoxy-D-ribose 1-phosphate + Guanine  (cytosol)

5. Purine-nucleoside phosphorylase (Deoxyinosine)
   Deoxyinosine + Phosphate <=> 2-Deoxy-D-ribose 1-phosphate + Hypoxanthine  (cytosol)

6. 5-Methylcytosine aminohydrolase, EC 3.5.4.1
   5-Methylcytosine + H2O + H+ => Ammonium + Thymine  (cytosol)
   Genes: WP_059317930.1

7. NAD kinase dTTP
   DTTP + NAD+ <=> DTDP + NADP+ + H+  (cytosol)

8. Purine-nucleoside phosphorylase (Xanthosine)
   Phosphate + Xanthosine <=> Alpha-D-Ribose 1-phosphate + Xanthine  (cytosol)

9. Pyrimidine-nucleoside phosphorylase (cytosine)
   Cytidine + Phosphate <=> Cytosine + Alpha-D-Ribose 1-phosphate  (cytosol)

10. Thymidine kinase (ATP:thymidine)
   ATP + Thymidine => ADP + DTMP + H+  (cytosol)

Genes: WP_003800899.1, WP_059317930.1

Subsystem: Nucleotide Metabolism